A KEGG organism pathway
Organism: Molossus molossus (Pallas's mastiff bat) (Eukaryotes > Animals > Mammals > Chiroptera)
Derived from the reference map by orthology, which does not show that the pathway is active here.

Interactions and regulation (reference wiring, genes placed by orthology)
* Key: -> activation, -| inhibition, => induced expression, =| repressed expression, --- binding, -+- dissociation, ..> indirect effect, -/- lost interaction, ... state change.
* Calcium cation -> CASR
* CASR -> GNAI1/GNAI2/GNAI3; GNAQ/GNA11
* GNAI1/GNAI2/GNAI3 -| ADCY1 group (ADCY1, ADCY2, ADCY3, ADCY4, ADCY5, ADCY6, ADCY7, ADCY8, ADCY9)
* ADCY1 group -> 3',5'-Cyclic AMP
* GNAQ/GNA11 -> PLCB1 group (PLCB1, PLCB4, PLCB3, PLCB2)
* PLCB1 group -> D-myo-Inositol 1,4,5-trisphosphate
* D-myo-Inositol 1,4,5-trisphosphate -> ITPR1/ITPR2/ITPR3
* GCM1/GCM2 => PTH
* MAFB => PTH
* GATA3 => PTH
* SP1 => PTH
* FGF23 -> FGFR1
* FGFR1 --- KL
* Calcitriol -> VDR
* VDR =| PTH
* MAPK1/MAPK3 -> EGR1
* EGR1 =| PTH
* the complex of FGFR1 + KL -> MAPK1/MAPK3 (indirect effect)
* MAPK1/MAPK3 -> SGK1 (phosphorylation)
* MAPK1/MAPK3 -| 118623548 [CYP27B1] (indirect effect)
* MAPK1/MAPK3 -> 118619039 [CYP24A1] (indirect effect)
* SGK1 -> WNK1 group (WNK1, WNK4, WNK3, WNK2); NHERF1 (phosphorylation)
* WNK1 group -> STK39/OXSR1 (phosphorylation)
* STK39/OXSR1 -> SLC12A3 (phosphorylation)
* Calcium cation -> PRKCA/PRKCB/PRKCG
* PRKCA/PRKCB/PRKCG -> NHERF1 (phosphorylation)
* SLC34A1/SLC34A3/SLC34A2 --- NHERF1
* PTH -> PTH1R
* PTH1R -> ARRB1/ARRB2; GNAQ/GNA11; GNAS/118618304 [GNAS]; GNA12/GNA13; GNAI1/GNAI2/GNAI3
* PLCB1 group -> Diacylglycerol
* Diacylglycerol -> PRKCA/PRKCB/PRKCG
* GNA12/GNA13 -> ARHGEF1/ARHGEF11/AKAP13
* ARHGEF1/ARHGEF11/AKAP13 -> RHOA
* RHOA -> PLD1/PLD2
* GNAS/118618304 [GNAS] -> ADCY1 group
* 3',5'-Cyclic AMP -> PRKACA/PRKACB
* PRKACA/PRKACB -> 118623548 [CYP27B1] (indirect effect)
* PRKACA/PRKACB -| 118619039 [CYP24A1]; MEF2A/MEF2C/MEF2D (indirect effect)
* PRKACA/PRKACB -> NHERF1; 118634604 [EGD2]/118638310 [EGD2]; CREB1 group (CREB1, ATF2, CREB3L3, CREB3L2, CREB3L1, CREB3, CREB3L4, ATF4, CREB5, ATF6B); RUNX2 (phosphorylation)
* PRKACA/PRKACB => NR4A2 (indirect effect)
* NR4A2 => FGF23
* MEF2A/MEF2C/MEF2D => SOST
* RUNX2 => MMP13
* CREB1 group => TNFSF11; BCL2; CDKN1A; FOS
* ARRB1/ARRB2 -> ARAF/BRAF/RAF1
* ARAF/BRAF/RAF1 -> MAP2K1 (phosphorylation)
* MAP2K1 -> MAPK1/MAPK3 (phosphorylation)
* GNAI1/GNAI2/GNAI3 -> MMP14 group (MMP14, MMP15, MMP16, MMP17, MMP24, MMP25)
* MMP14 group -> HBEGF
* HBEGF -> EGFR
* EGFR -> MAPK1/MAPK3 (indirect effect)
* PTHLH -> PTH1R
* the complex of 118634604 [EGD2]/118638310 [EGD2] + JUND => LRP6/LRP5
* FOS --- RUNX2

Genes
* PLD1 (118617100): phospholipase D1 isoform X1 [K01115; EC 3.1.4.4]
* PLD2 (118633939): phospholipase D2 [K01115; EC 3.1.4.4]
* BCL2 (118619009): apoptosis regulator Bcl-2 isoform X1 [K02161]
* PRKCA (118633872): protein kinase C alpha type isoform X1 [K02677; EC 2.7.11.13]
* LRP6 (118624174): low-density lipoprotein receptor-related protein 6 [K03068]
* LRP5 (118628384): low-density lipoprotein receptor-related protein 5 [K03068]
* 118634604: nascent polypeptide-associated complex subunit alpha-like [K03626]
* 118638310: LOW QUALITY PROTEIN: nascent polypeptide-associated complex subunit alpha-like [K03626]
* PRKACA (118615793): cAMP-dependent protein kinase catalytic subunit alpha [K04345; EC 2.7.11.11]
* PRKACB (118626166): cAMP-dependent protein kinase catalytic subunit beta isoform X1 [K04345; EC 2.7.11.11]
* GNA12 (118616426): guanine nucleotide-binding protein subunit alpha-12 [K04346]
* EGFR (118620077): epidermal growth factor receptor [K04361; EC 2.7.10.1]
* FGFR1 (118622697): fibroblast growth factor receptor 1 isoform X1 [K04362; EC 2.7.10.1]
* BRAF (118619570): serine/threonine-protein kinase B-raf isoform X1 [K04365; EC 2.7.11.1]
* RAF1 (118633343): RAF proto-oncogene serine/threonine-protein kinase isoform X1 [K04366; EC 2.7.11.1]
* MAP2K1 (118628434): dual specificity mitogen-activated protein kinase kinase 1 [K04368; EC 2.7.12.2]
* MAPK1 (118640210): mitogen-activated protein kinase 1 [K04371; EC 2.7.11.24]
* MAPK3 (118642307): mitogen-activated protein kinase 3 isoform X1 [K04371; EC 2.7.11.24]
* ATF4 (118623538): cyclic AMP-dependent transcription factor ATF-4 [K04374]
* FOS (118618599): proto-oncogene c-Fos [K04379]
* ARRB1 (118627946): beta-arrestin-1 isoform X1 [K04439]
* ARRB2 (118634043): beta-arrestin-2 isoform X1 [K04439]
* JUND (118616461): transcription factor jun-D [K04449]
* ATF2 (118625175): cyclic AMP-dependent transcription factor ATF-2 isoform X1 [K04450]
* MEF2C (118642231): myocyte-specific enhancer factor 2C isoform X1 [K04454]
* RHOA (118632939): transforming protein RhoA [K04513]
* PTH1R (118633190): parathyroid hormone receptor 1 [K04585]
* CASR (118617392): calcium-sensing receptor [K04612]
* GNAI1 (118620140): guanine nucleotide-binding protein G(i) subunit alpha-1 [K04630]
* GNAI2 (118632994): guanine nucleotide-binding protein G(i) subunit alpha-2 [K04630]
* GNAI3 (118637975): guanine nucleotide-binding protein G(i) subunit alpha [K04630]
* GNAS (118618303): guanine nucleotide-binding protein G(s) subunit alpha isoforms XLas isoform X1 [K04632]
* 118618304: neuroendocrine secretory protein 55-like [K04632]
* GNAQ (118629502): guanine nucleotide-binding protein G(q) subunit alpha isoform X1 [K04634]
* GNA11 (118615876): guanine nucleotide-binding protein subunit alpha-11 [K04635]
* GNA13 (118633864): guanine nucleotide-binding protein subunit alpha-13 [K04639]
* SP1 (118623453): transcription factor Sp1 [K04684]
* ITPR1 (118632878): inositol 1,4,5-trisphosphate receptor type 1 isoform X1 [K04958]
* ITPR2 (118623451): inositol 1,4,5-trisphosphate receptor type 2 isoform X1 [K04959]
* ITPR3 (118621173): inositol 1,4,5-trisphosphate receptor type 3 [K04960]
* PTH (118627479): parathyroid hormone [K05261]
* TNFSF11 (118622793): tumor necrosis factor ligand superfamily member 11 [K05473]
* PLCB1 (118618293): 1-phosphatidylinositol 4,5-bisphosphate phosphodiesterase beta-1 [K05858; EC 3.1.4.11]
* PLCB4 (118618784): 1-phosphatidylinositol 4,5-bisphosphate phosphodiesterase beta-4 [K05858; EC 3.1.4.11]
* PLCB3 (118628278): 1-phosphatidylinositol 4,5-bisphosphate phosphodiesterase beta-3 [K05858; EC 3.1.4.11]
* PLCB2 (118632151): 1-phosphatidylinositol 4,5-bisphosphate phosphodiesterase beta-2 [K05858; EC 3.1.4.11]
* CREB1 (118624959): cyclic AMP-responsive element-binding protein 1 isoform X1 [K05870]
* CDKN1A (118621843): cyclin-dependent kinase inhibitor 1 [K06625]
* 118619039: 1 [K07436; EC 1.14.15.16]
* 118623548: 25-hydroxyvitamin D-1 alpha hydroxylase [K07438; EC 1.14.15.18]
* MMP14 (118616019): matrix metalloproteinase-14 [K07763; EC 3.4.24.80]
* MMP13 (118628046): matrix metalloproteinase-13 (collagenase 3) [K07994; EC 3.4.24.-]
* MMP15 (118639018): matrix metalloproteinase-15 (membrane-inserted) [K07995; EC 3.4.24.-]
* MMP16 (118631650): matrix metalloproteinase-16 (membrane-inserted) [K07996; EC 3.4.24.-]
* MMP17 (118640406): matrix metalloproteinase-17 (membrane-inserted) [K07997; EC 3.4.24.-]
* MMP24 (118618655): matrix metalloproteinase-24 (membrane-inserted) [K08002; EC 3.4.24.-]
* MMP25 (118642900): matrix metalloproteinase-25 (membrane-inserted) [K08003; EC 3.4.24.-]
* ADCY1 (118620164): adenylate cyclase type 1 [K08041; EC 4.6.1.1]
* ADCY2 (118642779): adenylate cyclase type 2 [K08042; EC 4.6.1.1]
* ADCY3 (118630645): adenylate cyclase type 3 [K08043; EC 4.6.1.1]
* ADCY4 (118631458): adenylate cyclase type 4 [K08044; EC 4.6.1.1]
* ADCY5 (118617134): adenylate cyclase type 5 isoform X1 [K08045; EC 4.6.1.1]
* ADCY6 (118623920): adenylate cyclase type 6 isoform X1 [K08046; EC 4.6.1.1]
* ADCY7 (118639510): adenylate cyclase type 7 isoform X1 [K08047; EC 4.6.1.1]
* ADCY8 (118631528): adenylate cyclase type 8 isoform X1 [K08048; EC 4.6.1.1]
* ADCY9 (118642221): adenylate cyclase type 9 [K08049; EC 4.6.1.1]
* HBEGF (118615761): proheparin-binding EGF-like growth factor [K08523]
* RXRA (118629388): retinoic acid receptor RXR-alpha isoform X1 [K08524]
* RXRB (118621531): retinoic acid receptor RXR-beta isoform X1 [K08525]
* RXRG (118637300): retinoic acid receptor RXR-gamma [K08526]
* VDR (118624015): vitamin D3 receptor [K08539]
* NR4A2 (118625490): nuclear receptor subfamily 4 group A member 2 [K08558]
* STK39 (118625123): STE20/SPS1-related proline-alanine-rich protein kinase isoform X1 [K08835; EC 2.7.11.1]
* OXSR1 (118633011): serine/threonine-protein kinase OSR1 isoform X1 [K08835; EC 2.7.11.1]
* ARAF (118635666): serine/threonine-protein kinase A-Raf isoform X1 [K08845; EC 2.7.11.1]
* WNK1 (118624342): serine/threonine-protein kinase WNK1 isoform X1 [K08867; EC 2.7.11.1]
* WNK4 (118634217): serine/threonine-protein kinase WNK4 [K08867; EC 2.7.11.1]
* WNK3 (118636347): LOW QUALITY PROTEIN: serine/threonine-protein kinase WNK3 [K08867; EC 2.7.11.1]
* WNK2 (118641358): LOW QUALITY PROTEIN: serine/threonine-protein kinase WNK2 [K08867; EC 2.7.11.1]
* MAFB (118619175): transcription factor MafB [K09036]
* CREB5 (118620061): cyclic AMP-responsive element-binding protein 5 isoform X1 [K09047]
* CREB3L3 (118615816): cyclic AMP-responsive element-binding protein 3-like protein 3 isoform X1 [K09048]
* CREB3L2 (118620417): cyclic AMP-responsive element-binding protein 3-like protein 2 [K09048]
* CREB3L1 (118628166): cyclic AMP-responsive element-binding protein 3-like protein 1 [K09048]
* CREB3 (118629628): cyclic AMP-responsive element-binding protein 3 isoform X1 [K09048]
* CREB3L4 (118637511): cyclic AMP-responsive element-binding protein 3-like protein 4 isoform X1 [K09048]
* ATF6B (118621725): cyclic AMP-dependent transcription factor ATF-6 beta [K09049]
* EGR1 (118615352): early growth response protein 1 [K09203]
* MEF2A (118641005): myocyte-specific enhancer factor 2A isoform X1 [K09260]
* MEF2D (118637029): myocyte-specific enhancer factor 2D isoform X1 [K09262]
* RUNX2 (118621644): runt-related transcription factor 2 isoform X1 [K09278]
* ARHGEF1 (118638816): rho guanine nucleotide exchange factor 1 isoform X1 [K12330]
* ARHGEF11 (118637282): rho guanine nucleotide exchange factor 11 isoform X1 [K12331]
* PDE4A (118615839): cAMP-specific 3',5'-cyclic phosphodiesterase 4A isoform X1 [K13293; EC 3.1.4.53]
* PDE4B (118627256): cAMP-specific 3',5'-cyclic phosphodiesterase 4B isoform X1 [K13293; EC 3.1.4.53]
* PDE4D (118641620): cAMP-specific 3',5'-cyclic phosphodiesterase 4D isoform X1 [K13293; EC 3.1.4.53]
* PDE4C (118643822): LOW QUALITY PROTEIN: cAMP-specific 3',5'-cyclic phosphodiesterase 4C [K13293; EC 3.1.4.53]
* SGK1 (118621399): serine/threonine-protein kinase Sgk1 isoform X1 [K13302; EC 2.7.11.1]
* NHERF1 (118634755): Na(+)/H(+) exchange regulatory cofactor NHE-RF1 [K13365]
* SLC12A3 (118638507): solute carrier family 12 (sodium/chloride transporter), member 3 [K14426]
* SLC34A1 (118615823): solute carrier family 34 (sodium-dependent phosphate cotransporter) [K14683]
* SLC34A3 (118629912): solute carrier family 34 (sodium-dependent phosphate cotransporter) [K14683]
* SLC34A2 (118639831): solute carrier family 34 (sodium-dependent phosphate cotransporter) [K14683]
* KL (118622752): klotho [K14756; EC 3.2.1.31]
* AKAP13 (118641007): A-kinase anchor protein 13 isoform X1 [K16529]
* SOST (118634845): sclerostin [K16834]
* GATA3 (118643184): trans-acting T-cell-specific transcription factor GATA-3 isoform X1 [K17895]
* PRKCB (118641370): protein kinase C beta type isoform X1 [K19662; EC 2.7.11.13]
* PRKCG (118638191): protein kinase C gamma type [K19663; EC 2.7.11.13]
* GCM1 (118621924): chorion-specific transcription factor GCMa [K21598]
* GCM2 (118626000): chorion-specific transcription factor GCMb [K21598]
* FGF23 (118623804): fibroblast growth factor 23 [K22428]
* PTHLH (118624329): parathyroid hormone-related hormone [K22608]

Name of this pathway: Parathyroid hormone synthesis, secretion and action - Molossus molossus (Pallas's mastiff bat)
KEGG pathway mmf04928
Class: Organismal Systems > Endocrine system

Parathyroid hormone (PTH) is a key regulator of calcium and phosphorus homeostasis. The principal regulators of PTH secretion are extracellular ionized calcium (Ca2+) and 1,25-dihydroxyvitamin D (1,25(OH)2D3). Under conditions of dietary Ca restriction, a decrement in serum Ca concentration induces release of PTH from the parathyroid gland. PTH acts on bone and kidney to stimulate bone turnover, increase the circulating levels of 1,25(OH)2D3 and calcium and inhibit the reabsorption of phosphate from the glomerular filtrate. This hormone exerts its actions via binding to the PTH/PTH-related peptide receptor (PTH1R). PTH1R primarily activates two sub-types of heterotrimeric Gproteins: Gs and Gq , which in turn regulate the activity of adenylyl cyclases and phospholipase C (PLC) that control the flow of cAMP/PKA and IP/PKC signaling cascades, respectively.
